Organism: Nocardia cyriacigeorgica GUH-2. Proteins placed by automatic annotation (unreviewed entries).

Sub-pathway: D-ribose 5-phosphate from beta-D-ribopyranose
Step 2 of 2: ribokinase (EC 2.7.1.15). Genes: rbsK (NOCYR_1439, H6R7P1)
  D-ribose + ATP = D-ribose 5-phosphate + ADP + H(+) [RHEA:13697]

Pathway: D-ribose degradation (carbohydrate metabolism) in Nocardia cyriacigeorgica GUH-2.
